Pathway: Folate biosynthesis - Enterobacter bugandensis
KEGG pathway ebg00790
Organism: Enterobacter bugandensis (Prokaryotes > Bacteria > Enterobacteria > Enterobacter)
The steps and any description are KEGG's general ones. This genome's genes are matched to them by orthology.
Class: Metabolism > Metabolism of cofactors and vitamins

Tetrahydrofolate biosynthesis, GTP => THF (module M00126, complete in this genome)
(1) GTP => Formamidopyrimidine nucleoside triphosphate. GTP + H2O <=> Formamidopyrimidine nucleoside triphosphate (R00428, EC 3.5.4.16). Catalysed by GTP cyclohydrolase IA: folE (FAI37_14050).
(2) Formamidopyrimidine nucleoside triphosphate => 2,5-Diaminopyrimidine nucleoside triphosphate. Formamidopyrimidine nucleoside triphosphate + H2O <=> 2,5-Diaminopyrimidine nucleoside triphosphate + Formate (R05046, EC 3.5.4.16). Catalysed by GTP cyclohydrolase IA: folE.
(3) 2,5-Diaminopyrimidine nucleoside triphosphate <=> 2,5-Diamino-6-(5'-triphosphoryl-3',4'-trihydroxy-2'-oxopentyl)-amino-4-oxopyrimidine (R05048, EC 3.5.4.16). Catalysed by GTP cyclohydrolase IA: folE.
(4) 2,5-Diamino-6-(5'-triphosphoryl-3',4'-trihydroxy-2'-oxopentyl)-amino-4-oxopyrimidine => 7,8-Dihydroneopterin 3'-triphosphate. 7,8-Dihydroneopterin 3'-triphosphate + H2O <=> 2,5-Diamino-6-(5'-triphosphoryl-3',4'-trihydroxy-2'-oxopentyl)-amino-4-oxopyrimidine (R04639, EC 3.5.4.16). Catalysed by GTP cyclohydrolase IA: folE.
(5) 7,8-Dihydroneopterin 3'-triphosphate => Dihydroneopterin phosphate. 7,8-Dihydroneopterin 3'-triphosphate + H2O <=> Dihydroneopterin phosphate + Diphosphate (R04638, EC 3.6.1.67). Catalysed by dihydroneopterin triphosphate diphosphatase: nudB (FAI37_15490).
(6) Dihydroneopterin phosphate => 7,8-Dihydroneopterin. Reaction R04621. No gene is listed for this step.
(7) 7,8-Dihydroneopterin => 6-(Hydroxymethyl)-7,8-dihydropterin. 7,8-Dihydroneopterin <=> Glycolaldehyde + 6-(Hydroxymethyl)-7,8-dihydropterin (R03504, EC 4.1.2.25). Catalysed by 7,8-dihydroneopterin aldolase/epimerase/oxygenase: folB (FAI37_10050).
(8) 6-(Hydroxymethyl)-7,8-dihydropterin => 6-Hydroxymethyl-7,8-dihydropterin diphosphate. ATP + 6-(Hydroxymethyl)-7,8-dihydropterin <=> AMP + 6-Hydroxymethyl-7,8-dihydropterin diphosphate (R03503, EC 2.7.6.3). Catalysed by 2-amino-4-hydroxy-6-hydroxymethyldihydropteridine diphosphokinase: folK (FAI37_02710).
(9) From the product of step 7: 6-(Hydroxymethyl)-7,8-dihydropterin => Dihydropteroate. 6-(Hydroxymethyl)-7,8-dihydropterin + 4-Aminobenzoate <=> Dihydropteroate + H2O (R03066, EC 2.5.1.15). Catalysed by dihydropteroate synthase: folP (FAI37_09415).
(10) From the product of step 8: 6-Hydroxymethyl-7,8-dihydropterin diphosphate => Dihydropteroate. 6-Hydroxymethyl-7,8-dihydropterin diphosphate + 4-Aminobenzoate <=> Diphosphate + Dihydropteroate (R03067, EC 2.5.1.15). Catalysed by dihydropteroate synthase: folP.
(11) Dihydropteroate => Dihydrofolate. ATP + Dihydropteroate + L-Glutamate <=> ADP + Orthophosphate + Dihydrofolate (R02237, EC 6.3.2.12, 6.3.2.17). Catalysed by dihydrofolate synthase / folylpolyglutamate synthase: folC (FAI37_13460).
(12) Dihydrofolate <=> Tetrahydrofolate. Tetrahydrofolate + NAD+ <=> Dihydrofolate + NADH + H+ (R00936, EC 1.5.1.3). Catalysed by dihydrofolate reductase: folA (FAI37_03180); dihydromonapterin reductase / dihydrofolate reductase: folM (FAI37_19425). Alternatively: Tetrahydrofolate + NADP+ <=> Dihydrofolate + NADPH + H+ (R00939, EC 1.5.1.3). Catalysed by dihydrofolate reductase: folA; dihydromonapterin reductase / dihydrofolate reductase: folM.

PreQ1 biosynthesis, GTP => 7-Aminomethyl-7-deazaguanine (module M00988, complete in this genome)
(1) GTP => Formamidopyrimidine nucleoside triphosphate. Reaction R00428 (folE), as in step 1 of module M00126.
(2) Formamidopyrimidine nucleoside triphosphate => 2,5-Diaminopyrimidine nucleoside triphosphate. Reaction R05046 (folE), as in step 2 of module M00126.
(3) 2,5-Diaminopyrimidine nucleoside triphosphate => 2,5-Diamino-6-(5'-triphosphoryl-3',4'-trihydroxy-2'-oxopentyl)-amino-4-oxopyrimidine. Reaction R05048 (folE), as in step 3 of module M00126.
(4) 2,5-Diamino-6-(5'-triphosphoryl-3',4'-trihydroxy-2'-oxopentyl)-amino-4-oxopyrimidine => 7,8-Dihydroneopterin 3'-triphosphate. Reaction R04639 (folE), as in step 4 of module M00126.
(5) 7,8-Dihydroneopterin 3'-triphosphate => 6-Carboxy-5,6,7,8-tetrahydropterin. 7,8-Dihydroneopterin 3'-triphosphate + H2O <=> 6-Carboxy-5,6,7,8-tetrahydropterin + Acetaldehyde + Triphosphate (R09959, EC 4.1.2.50). Catalysed by 6-pyruvoyltetrahydropterin/6-carboxytetrahydropterin synthase: queD (FAI37_11310).
(6) 6-Carboxy-5,6,7,8-tetrahydropterin => 7-Carboxy-7-carbaguanine. 6-Carboxy-5,6,7,8-tetrahydropterin <=> 7-Carboxy-7-carbaguanine + Ammonia (R10002, EC 4.3.99.3). Catalysed by 7-carboxy-7-deazaguanine synthase: queE (FAI37_11305).
(7) 7-Carboxy-7-carbaguanine => 7-Cyano-7-carbaguanine. 2 ATP + Ammonia + 7-Carboxy-7-carbaguanine <=> 2 AMP + 2 Diphosphate + 7-Cyano-7-carbaguanine (R09978, EC 6.3.4.20). Catalysed by 7-cyano-7-deazaguanine synthase: queC (FAI37_01500).
(8) 7-Cyano-7-carbaguanine => 7-Aminomethyl-7-carbaguanine. 7-Aminomethyl-7-carbaguanine + 2 NADP+ <=> 7-Cyano-7-carbaguanine + 2 NADPH + 2 H+ (R07605, EC 1.7.1.13). Catalysed by 7-cyano-7-deazaguanine reductase: queF (FAI37_11210).

Molybdenum cofactor biosynthesis, GTP => molybdenum cofactor (module M00880, complete in this genome)
(1) GTP => (8S)-3',8-Cyclo-7,8-dihydroguanosine 5'-triphosphate. GTP + S-Adenosyl-L-methionine + Reduced acceptor <=> (8S)-3',8-Cyclo-7,8-dihydroguanosine 5'-triphosphate + 5'-Deoxyadenosine + L-Methionine + Acceptor (R09394, EC 4.1.99.22). Catalysed by GTP 3',8-cyclase: moaA (FAI37_22805).
(2) (8S)-3',8-Cyclo-7,8-dihydroguanosine 5'-triphosphate => Precursor Z. (8S)-3',8-Cyclo-7,8-dihydroguanosine 5'-triphosphate + H2O <=> Precursor Z + Diphosphate (R11372, EC 4.6.1.17). Catalysed by cyclic pyranopterin monophosphate synthase: moaC (FAI37_22795).
(3) Precursor Z => Molybdopterin. Precursor Z + 2 Thiocarboxy-[sulfur-carrier protein] <=> Molybdopterin + 2 Sulfur-carrier protein (R09395, EC 2.8.1.12). Catalysed by molybdopterin synthase catalytic subunit: moaE (FAI37_22785).
(4) Molybdopterin => Adenylated molybdopterin. ATP + Molybdopterin <=> Diphosphate + Adenylated molybdopterin (R09726, EC 2.7.7.75). Catalysed by molybdopterin adenylyltransferase: moaB (FAI37_22800); molybdopterin adenylyltransferase: FAI37_03280.
(5) Adenylated molybdopterin => Molybdoenzyme molybdenum cofactor. Adenylated molybdopterin + Molybdate <=> Molybdoenzyme molybdenum cofactor + AMP + H2O (R09735, EC 2.10.1.1). Catalysed by molybdopterin molybdotransferase: moeA (FAI37_22510).

Further reactions
  GTP => 2,5-Diamino-6-(5-phospho-D-ribosylamino)pyrimidin-4(3H)-one. GTP + 4 H2O <=> Formate + 2,5-Diamino-6-(5-phospho-D-ribosylamino)pyrimidin-4(3H)-one + 2 Orthophosphate (R00425, EC 3.5.4.25). Catalysed by GTP cyclohydrolase II: ribA (FAI37_16710).
  7,8-Dihydroneopterin 3'-triphosphate => 6-Pyruvoyltetrahydropterin. 7,8-Dihydroneopterin 3'-triphosphate <=> 6-Pyruvoyltetrahydropterin + Triphosphate (R04286, EC 4.2.3.12). Catalysed by 6-pyruvoyltetrahydropterin/6-carboxytetrahydropterin synthase: queD.
  7,8-Dihydroneopterin 3'-triphosphate <=> 7,8-Dihydromonapterin 3'-triphosphate (R11082, EC 5.1.99.7). Catalysed by D-erythro-7,8-dihydroneopterin triphosphate epimerase: folX (FAI37_13520).
  7,8-Dihydroneopterin => 7,8-Dihydroxanthopterin. 7,8-Dihydroneopterin + Oxygen <=> 7,8-Dihydroxanthopterin + Formate + Glycolaldehyde (R11037, EC 1.13.11.81). Catalysed by 7,8-dihydroneopterin aldolase/epimerase/oxygenase: folB.
  7,8-Dihydroneopterin <=> 7,8-Dihydromonapterin (R11073, EC 5.1.99.8). Catalysed by 7,8-dihydroneopterin aldolase/epimerase/oxygenase: folB.
  7,8-Dihydromonapterin => 5,6,7,8-Tetrahydromonapterin. 5,6,7,8-Tetrahydromonapterin + NADP+ <=> 7,8-Dihydromonapterin + NADPH + H+ (R11019, EC 1.5.1.50). Catalysed by dihydromonapterin reductase / dihydrofolate reductase: folM.
  Dihydrofolate <=> Folate. Dihydrofolate + NAD+ <=> Folate + NADH + H+ (R02235, EC 1.5.1.3). Catalysed by dihydrofolate reductase: folA.
  Folate => Tetrahydrofolate. Tetrahydrofolate + 2 NAD+ <=> Folate + 2 NADH + 2 H+ (R00937, EC 1.5.1.3). Catalysed by dihydrofolate reductase: folA.
  Tetrahydrofolate <=> THF-L-glutamate. ATP + Tetrahydrofolate + L-Glutamate <=> ADP + Orthophosphate + THF-L-glutamate (R00942, EC 6.3.2.17). Catalysed by dihydrofolate synthase / folylpolyglutamate synthase: folC.
  Folate => Tetrahydrofolate. Tetrahydrofolate + 2 NADP+ <=> Folate + 2 NADPH + 2 H+ (R00940, EC 1.5.1.3). Catalysed by dihydrofolate reductase: folA.
  Dihydrofolate <=> Folate. Dihydrofolate + NADP+ <=> Folate + NADPH + H+ (R02236, EC 1.5.1.3). Catalysed by dihydrofolate reductase: folA.
  7,8-Dihydrobiopterin => Tetrahydrobiopterin. Tetrahydrobiopterin + NADP+ <=> 7,8-Dihydrobiopterin + NADPH + H+ (R11765, EC 1.5.1.3). Catalysed by dihydrofolate reductase: folA.
  Molybdoenzyme molybdenum cofactor => Guanylyl molybdenum cofactor. Molybdoenzyme molybdenum cofactor + GTP <=> Guanylyl molybdenum cofactor + Diphosphate (R11581, EC 2.7.7.77). Catalysed by molybdenum cofactor guanylyltransferase: mobA (FAI37_06920).
  Chorismate => 4-Amino-4-deoxychorismate. Chorismate + L-Glutamine <=> 4-Amino-4-deoxychorismate + L-Glutamate (R01716, EC 2.6.1.85). Catalysed by para-aminobenzoate synthetase component II: pabA (FAI37_08540); para-aminobenzoate synthetase component I: pabB (FAI37_15885).
  4-Amino-4-deoxychorismate => 4-Aminobenzoate. 4-Amino-4-deoxychorismate <=> 4-Aminobenzoate + Pyruvate (R05553, EC 4.1.3.38). Catalysed by 4-amino-4-deoxychorismate lyase: pabC (FAI37_20995).
  THF-polyglutamate <=> THF-polyglutamate. ATP + THF-polyglutamate(n) + L-Glutamate <=> ADP + Orthophosphate + THF-polyglutamate(n+1) (R04241, EC 6.3.2.17). Catalysed by dihydrofolate synthase / folylpolyglutamate synthase: folC.

Modules complete in this genome
  Tetrahydrofolate biosynthesis, GTP => THF (M00126)
  Molybdenum cofactor biosynthesis, GTP => molybdenum cofactor (M00880)
  PreQ1 biosynthesis, GTP => 7-Aminomethyl-7-deazaguanine (M00988)
